Pyruvate fermentation in Eggerthia catenaformis OT 569 = DSM 20559

Class: Fermentation. Proteins placed by automatic annotation (unreviewed entries).

Sub-pathway: formate from pyruvate
Step 1 of 1: formate C-acetyltransferase (EC 2.3.1.54). Genes: HMPREF9943_01697 (M2PZC9)
  formate + acetyl-CoA = pyruvate + CoA [RHEA:11844]
